Glycolysis in Mycoplasmopsis maculosa

Class: Carbohydrate degradation. Proteins placed by automatic annotation (unreviewed entries).

Sub-pathway: D-glyceraldehyde 3-phosphate from glycerone phosphate
Step 1 of 1: triose-phosphate isomerase (EC 5.3.1.1). Genes: tpiA (NCTC10168_00126, A0A449B3P5)
  D-glyceraldehyde 3-phosphate = dihydroxyacetone phosphate [RHEA:18585]

Sub-pathway: pyruvate from D-glyceraldehyde 3-phosphate
Step 2 of 5: phosphoglycerate kinase (EC 2.7.2.3). Genes: pgk (NCTC10168_00261, A0A449B414)
  (2R)-3-phosphoglycerate + ATP = (2R)-3-phospho-glyceroyl phosphate + ADP [RHEA:14801]
Step 3 of 5: phosphoglycerate mutase (2,3-diphosphoglycerate-dependent) (EC 5.4.2.11); phosphoglycerate mutase (2,3-diphosphoglycerate-independent) (EC 5.4.2.12). Genes: pgam (NCTC10168_00509, A0A449B4P6)
  (2R)-2-phosphoglycerate = (2R)-3-phosphoglycerate [RHEA:15901]
Step 4 of 5: phosphopyruvate hydratase (EC 4.2.1.11). Genes: eno (NCTC10168_00681, A0A449B563)
  (2R)-2-phosphoglycerate = phosphoenolpyruvate + H2O [RHEA:10164]
Step 5 of 5: pyruvate kinase (EC 2.7.1.40). Genes: pyk (NCTC10168_00384, A0A449B4D7)
  pyruvate + ATP = phosphoenolpyruvate + ADP + H(+) [RHEA:18157]
